One subsystem of AGORA2 Blautia obeum ATCC 29174, a genome-scale metabolic model of Blautia obeum ATCC 29174, version 2.01: 12 reactions.

1. Hydroxybenzoate octaprenyltransferase, EC 2.5.1.39
   4-hydroxybenzoate + all-trans-Octaprenyl diphosphate => 3-Octaprenyl-4-hydroxybenzoate + Diphosphate  (cytosol)
   MetaNetX MNXR55621

2. Octaprenyl-hydroxybenzoate decarboxylase, EC 4.1.1.-
   3-Octaprenyl-4-hydroxybenzoate + proton => 2-Octaprenylphenol + Carbon dioxide  (cytosol)
   MetaNetX MNXR3978

3. 2-Octaprenylphenol hydroxylase (anaerobic)
   2-Octaprenylphenol + 2 ATP + 3 Water + Nicotinamide adenine dinucleotide => 2-Octaprenyl-6-hydroxyphenol + 2 ADP + 3 proton + Nicotinamide adenine dinucleotide - reduced + 2 hydrogenphosphate  (cytosol)
   MetaNetX MNXR3981

4. 2-octaprenyl-6-hydroxyphenol methylase, EC 2.1.1.222, 2.1.1.64
   2-Octaprenyl-6-hydroxyphenol + S-Adenosyl-L-methionine => 2-Octaprenyl-6-methoxyphenol + S-Adenosyl-L-homocysteine + proton  (cytosol)
   MetaNetX MNXR3953

5. 2-octaprenyl-6-methoxyphenol hydroxylase (anaerobic), EC 1.14.13.-
   2-Octaprenyl-6-methoxyphenol + 2 ATP + 3 Water + Nicotinamide adenine dinucleotide => 2-Octaprenyl-6-methoxy-1,4-benzoquinol + 2 ADP + 3 proton + Nicotinamide adenine dinucleotide - reduced + 2 hydrogenphosphate  (cytosol)

6. 2-Octaprenyl-6-methoxy-benzoquinol methylase, EC 2.1.1.201
   2-Octaprenyl-6-methoxy-1,4-benzoquinol + S-Adenosyl-L-methionine => 2-Octaprenyl-3-methyl-6-methoxy- 1,4-benzoquinol + S-Adenosyl-L-homocysteine + proton  (cytosol)
   MetaNetX MNXR69584

7. 2-Octaprenyl-3-methyl-6-methoxy-1,4-benzoquinol hydroxylase (anaerobic), EC 1.14.13.-
   2-Octaprenyl-3-methyl-6-methoxy- 1,4-benzoquinol + 2 ATP + 3 Water + Nicotinamide adenine dinucleotide => 2-Octaprenyl-3-methyl-5-hydroxy-6-methoxy-1,4-benzoquinol + 2 ADP + 3 proton + Nicotinamide adenine dinucleotide - reduced + 2 hydrogenphosphate  (cytosol)
   MetaNetX MNXR69587

8. 3-Dimethylubiquinonol 3-methyltransferase, EC 2.1.1.64
   2-Octaprenyl-3-methyl-5-hydroxy-6-methoxy-1,4-benzoquinol + S-Adenosyl-L-methionine => S-Adenosyl-L-homocysteine + proton + Ubiquinol-8  (cytosol)
   MetaNetX MNXR1632

9. S-adenosylmethione:2-demthylmenaquinone methyltransferase (menaquinone 7), reversed, EC 2.1.1.163
   S-Adenosyl-L-homocysteine + proton + Menaquinone 7 => 2-Demethylmenaquinone 7 + S-Adenosyl-L-methionine  (cytosol)
   MetaNetX MNXR81103

10. 1,4-dihydroxy-2-naphthoate polyprenyltransferase, EC 2.5.1.74
   2-Demethylmenaquinone 7 + Carbon dioxide + Nicotinamide adenine dinucleotide - reduced + Diphosphate => 1,4-Dihydroxy-2-naphthoate + all-trans-Heptaprenyl diphosphate + Nicotinamide adenine dinucleotide  (cytosol)
   MetaNetX MNXR79883

11. 1,4-dihydroxy-2-naphthoate octaprenyltransferase, EC 2.5.1.74
   1,4-Dihydroxy-2-naphthoate + proton + all-trans-Octaprenyl diphosphate => 2-Demethylmenaquinol 8 + Carbon dioxide + Diphosphate  (cytosol)
   MetaNetX MNXR55224

12. S-adenosylmethione:2-demthylmenaquinole methyltransferase (menaquinone 8), EC 2.1.1.163
   2-Demethylmenaquinol 8 + S-Adenosyl-L-methionine => S-Adenosyl-L-homocysteine + proton + Menaquinol 8  (cytosol)
   MetaNetX MNXR710

Subsystem: Ubiquinone and other terpenoid-quinone biosynthesis